Glycolysis / Gluconeogenesis - Gloeobacter kilaueensis
KEGG pathway glj00010
Organism: Gloeobacter kilaueensis (Prokaryotes > Bacteria > Cyanobacteriota > Gloeobacter)
Projected from a reference pathway through KEGG orthologs, so not all of it need apply to this organism.
Class: Metabolism > Carbohydrate metabolism

Glycolysis is the process of converting glucose into pyruvate and generating small amounts of ATP (energy) and NADH (reducing power). It is a central pathway that produces important precursor metabolites: six-carbon compounds of glucose-6P and fructose-6P and three-carbon compounds of glycerone-P, glyceraldehyde-3P, glycerate-3P, phosphoenolpyruvate, and pyruvate. Acetyl-CoA, another important precursor metabolite, is produced by oxidative decarboxylation of pyruvate. When the enzyme genes of this pathway are examined in completely sequenced genomes, the reaction steps of three-carbon compounds from glycerone-P to pyruvate form a conserved core module, which is found in almost all organisms and which sometimes contains operon structures in bacterial genomes. Gluconeogenesis is a synthesis pathway of glucose from noncarbohydrate precursors. It is essentially a reversal of glycolysis with minor variations of alternative paths.

[Glycolysis, core module involving three-carbon compounds (module M00002, complete in this genome)]
Step 1: Glycerone phosphate <=> D-Glyceraldehyde 3-phosphate. D-Glyceraldehyde 3-phosphate <=> Glycerone phosphate (R01015, EC 5.3.1.1). Catalysed by triosephosphate isomerase (TIM): tpiA (GKIL_3960).
Step 2: D-Glyceraldehyde 3-phosphate <=> 3-Phospho-D-glyceroyl phosphate. D-Glyceraldehyde 3-phosphate + Orthophosphate + NAD+ <=> 3-Phospho-D-glyceroyl phosphate + NADH + H+ (R01061, EC 1.2.1.12, 1.2.1.59). Catalysed by glyceraldehyde 3-phosphate dehydrogenase (phosphorylating): gapA (GKIL_0996); glyceraldehyde-3-phosphate dehydrogenase (NAD(P)+) (phosphorylating): gap2 (GKIL_1218). Alternatively: D-Glyceraldehyde 3-phosphate + Orthophosphate + NADP+ <=> 3-Phospho-D-glyceroyl phosphate + NADPH + H+ (R01063, EC 1.2.1.59). Catalysed by glyceraldehyde-3-phosphate dehydrogenase (NAD(P)+) (phosphorylating): gap2.
Step 3: 3-Phospho-D-glyceroyl phosphate <=> 3-Phospho-D-glycerate. ATP + 3-Phospho-D-glycerate <=> ADP + 3-Phospho-D-glyceroyl phosphate (R01512, EC 2.7.2.3). Catalysed by phosphoglycerate kinase: pgk (GKIL_3570).
Step 4: 3-Phospho-D-glycerate <=> 2-Phospho-D-glycerate. 2-Phospho-D-glycerate <=> 3-Phospho-D-glycerate (R01518, EC 5.4.2.11, 5.4.2.12). Catalysed by 2,3-bisphosphoglycerate-dependent phosphoglycerate mutase: gpmA (GKIL_3755); 2,3-bisphosphoglycerate-independent phosphoglycerate mutase: gpmI (GKIL_2072).
Step 5: 2-Phospho-D-glycerate <=> Phosphoenolpyruvate. 2-Phospho-D-glycerate <=> Phosphoenolpyruvate + H2O (R00658, EC 4.2.1.11). Catalysed by enolase 1/2/3: eno (GKIL_2809).
Step 6: Phosphoenolpyruvate => Pyruvate. ATP + Pyruvate <=> ADP + Phosphoenolpyruvate (R00200, EC 2.7.1.40). Catalysed by pyruvate kinase: pyk (GKIL_1415).

[Pyruvate oxidation, pyruvate => acetyl-CoA (module M00307, complete in this genome)]
Step 1: Pyruvate + Thiamin diphosphate => 2-(alpha-Hydroxyethyl)thiamine diphosphate. Pyruvate + Thiamin diphosphate <=> 2-(alpha-Hydroxyethyl)thiamine diphosphate + CO2 (R00014, EC 1.2.4.1). Catalysed by pyruvate dehydrogenase E1 component subunit alpha: pdhA (GKIL_1807); pyruvate dehydrogenase E1 component subunit beta: pdhB (GKIL_1808).
Step 2: 2-(alpha-Hydroxyethyl)thiamine diphosphate + Enzyme N6-(lipoyl)lysine <=> [Dihydrolipoyllysine-residue acetyltransferase] S-acetyldihydrolipoyllysine + Thiamin diphosphate (R03270, EC 1.2.4.1). Catalysed by pyruvate dehydrogenase E1 component subunit alpha: pdhA; pyruvate dehydrogenase E1 component subunit beta: pdhB.
Step 3: [Dihydrolipoyllysine-residue acetyltransferase] S-acetyldihydrolipoyllysine <=> Acetyl-CoA + Enzyme N6-(dihydrolipoyl)lysine. Acetyl-CoA + Enzyme N6-(dihydrolipoyl)lysine <=> CoA + [Dihydrolipoyllysine-residue acetyltransferase] S-acetyldihydrolipoyllysine (R02569, EC 2.3.1.12). Catalysed by pyruvate dehydrogenase E2 component (dihydrolipoyllysine-residue acetyltransferase): aceF (GKIL_2446).
Alternative to steps 1-3: Pyruvate => Acetyl-CoA. Pyruvate + CoA + NAD+ <=> Acetyl-CoA + CO2 + NADH + H+ (R00209, EC 1.2.1.104). Catalysed by pyruvate dehydrogenase E1 component subunit alpha: pdhA; pyruvate dehydrogenase E1 component subunit beta: pdhB; dihydrolipoyl dehydrogenase: lpd (GKIL_2775); pyruvate dehydrogenase E2 component (dihydrolipoyllysine-residue acetyltransferase): aceF.
Step 4: Enzyme N6-(dihydrolipoyl)lysine <=> Enzyme N6-(lipoyl)lysine. Enzyme N6-(dihydrolipoyl)lysine + NAD+ <=> Enzyme N6-(lipoyl)lysine + NADH + H+ (R07618, EC 1.8.1.4). Catalysed by dihydrolipoyl dehydrogenase: lpd.

[Glycolysis (Embden-Meyerhof pathway), glucose => pyruvate (module M00001, partly present)]
Step 1: alpha-D-Glucose => alpha-D-Glucose 6-phosphate. ATP + alpha-D-Glucose <=> ADP + alpha-D-Glucose 6-phosphate (R01786, EC 2.7.1.2). Catalysed by glucokinase: glk (GKIL_2876). Alternatively: Polyphosphate + alpha-D-Glucose <=> Polyphosphate + alpha-D-Glucose 6-phosphate (R02189, EC 2.7.1.63). Catalysed by polyphosphate glucokinase: ppgK (GKIL_3039).
Step 2: alpha-D-Glucose 6-phosphate <=> D-Fructose 6-phosphate (R13199, EC 5.3.1.9). Catalysed by glucose-6-phosphate isomerase: pgi (GKIL_0163); transaldolase / glucose-6-phosphate isomerase: talA (GKIL_4246).
Step 3: D-Fructose 6-phosphate => D-Fructose 1,6-bisphosphate. Reaction R00756 or R05805. No gene is listed for this step.
Step 4: D-Fructose 1,6-bisphosphate <=> Glycerone phosphate + D-Glyceraldehyde 3-phosphate (R01068, EC 4.1.2.13). Catalysed by fructose-bisphosphate aldolase, class I: fbaB (GKIL_1028); fructose-bisphosphate aldolase, class II: fbaA (GKIL_2128); fructose-bisphosphate aldolase, class I: fbaB (GKIL_4242).
Step 5: Glycerone phosphate <=> D-Glyceraldehyde 3-phosphate. Reaction R01015 (tpiA), as in step 1 of module M00002.
Step 6: D-Glyceraldehyde 3-phosphate <=> 3-Phospho-D-glyceroyl phosphate. Reaction R01061 (gapA, gap2), as in step 2 of module M00002. Alternatively: Reaction R01063 (gap2), as in step 2 of module M00002.
Step 7: 3-Phospho-D-glyceroyl phosphate <=> 3-Phospho-D-glycerate. Reaction R01512 (pgk), as in step 3 of module M00002.
Step 8: 3-Phospho-D-glycerate <=> 2-Phospho-D-glycerate. Reaction R01518 (gpmA, gpmI), as in step 4 of module M00002.
Step 9: 2-Phospho-D-glycerate <=> Phosphoenolpyruvate. Reaction R00658 (eno), as in step 5 of module M00002.
Step 10: Phosphoenolpyruvate => Pyruvate. Reaction R00200 (pyk), as in step 6 of module M00002.

[Further reactions]
D-Fructose 1,6-bisphosphate => D-Fructose 6-phosphate. D-Fructose 1,6-bisphosphate + H2O <=> D-Fructose 6-phosphate + Orthophosphate (R00762, EC 3.1.3.11). Catalysed by fructose-1,6-bisphosphatase I: fbp (GKIL_3444); fructose-1,6-bisphosphatase II / sedoheptulose-1,7-bisphosphatase: glpX (GKIL_2166).
beta-D-Glucose => beta-D-Glucose 6-phosphate. ATP + beta-D-Glucose <=> ADP + beta-D-Glucose 6-phosphate (R01600, EC 2.7.1.2). Catalysed by glucokinase: glk.
beta-D-Glucose => beta-D-Glucose 6-phosphate. Polyphosphate + beta-D-Glucose <=> Polyphosphate + beta-D-Glucose 6-phosphate (R02187, EC 2.7.1.63). Catalysed by polyphosphate glucokinase: ppgK.
alpha-D-Glucose 6-phosphate <=> beta-D-Glucose 6-phosphate (R02739, EC 5.3.1.9). Catalysed by glucose-6-phosphate isomerase: pgi; transaldolase / glucose-6-phosphate isomerase: talA.
alpha-D-Glucose 6-phosphate <=> beta-D-Fructose 6-phosphate (R02740, EC 5.3.1.9). Catalysed by glucose-6-phosphate isomerase: pgi; transaldolase / glucose-6-phosphate isomerase: talA.
Pyruvate <=> Phosphoenolpyruvate. ATP + Pyruvate + H2O <=> AMP + Phosphoenolpyruvate + Orthophosphate (R00199, EC 2.7.9.2). Catalysed by pyruvate, water dikinase: pps (GKIL_4012).
Acetate => Acetyl-CoA. ATP + Acetate + CoA <=> AMP + Diphosphate + Acetyl-CoA (R00235, EC 6.2.1.1). Catalysed by acetyl-CoA synthetase: acs (GKIL_3129).
Acetaldehyde <=> Acetate. Acetaldehyde + NADP+ + H2O <=> Acetate + NADPH + H+ (R00711, EC 1.2.1.-). Catalysed by aldehyde dehydrogenase: gabD2 (GKIL_2969).
Ethanol <=> Acetaldehyde. Ethanol + NAD+ <=> Acetaldehyde + NADH + H+ (R00754, EC 1.1.1.1). Catalysed by S-(hydroxymethyl)glutathione dehydrogenase / alcohol dehydrogenase: frmA (GKIL_1446); alcohol dehydrogenase, propanol-preferring: adhP (GKIL_0491).
D-Glucose 1-phosphate <=> alpha-D-Glucose 6-phosphate (R00959, EC 5.4.2.2). Catalysed by phosphoglucomutase: pgm (GKIL_4070).

[Compounds on the reference map, across all species]
Pyruvate; Acetyl-CoA; D-Glucose; Acetate; Oxaloacetate; Thiamin diphosphate; Phosphoenolpyruvate; Acetaldehyde; D-Fructose 6-phosphate; D-Glucose 1-phosphate; Glycerone phosphate; D-Glyceraldehyde 3-phosphate; (S)-Lactate; 3-Phospho-D-glycerate; beta-D-Glucose; 3-Phospho-D-glyceroyl phosphate; alpha-D-Glucose; D-Fructose 1,6-bisphosphate; Ethanol; 2-Phospho-D-glycerate; alpha-D-Glucose 6-phosphate; 2,3-Bisphospho-D-glycerate; beta-D-Glucose 6-phosphate; Salicin; 2-(alpha-Hydroxyethyl)thiamine diphosphate; Arbutin; Arbutin 6-phosphate; Salicin 6-phosphate; Enzyme N6-(lipoyl)lysine; Enzyme N6-(dihydrolipoyl)lysine; [Dihydrolipoyllysine-residue acetyltransferase] S-acetyldihydrolipoyllysine

[Modules complete in this genome]
Glycolysis, core module involving three-carbon compounds (M00002)
Pyruvate oxidation, pyruvate => acetyl-CoA (M00307)

[Related pathways]
Citrate cycle (TCA cycle); Pentose phosphate pathway; Starch and sucrose metabolism; Pyruvate metabolism; Propanoate metabolism; Carbon fixation by Calvin cycle
